Galactose metabolism in Haemophilus pittmaniae HK 85
Subsystem of AGORA2 Haemophilus pittmaniae HK 85, a genome-scale metabolic model of Haemophilus pittmaniae HK 85, version 2.01. It holds 6 reactions and 5 genes.
Reactions are grouped by the subsystem they have in other AGORA2 strains.

reaction | equation | compartment | EC | gene rule | PMID
b-galactosidase | Water + Lactose -> D-Galactose + D-glucose | cytoplasm | 3.2.1.23 | HMPREF9952_RS08465 | -
Galactokinase | ATP + D-Galactose -> ADP + D-galactopyranose 1-phosphate + proton | cytoplasm | 2.7.1.6 | HMPREF9952_RS06980 | -
Galactose-1-Phosphate Uridylyltransferase | D-galactopyranose 1-phosphate + proton + UTP <-> Diphosphate + UDP-D-galactose(2-) | cytoplasm | 2.7.7.10, 2.7.7.64 | HMPREF9952_RS06950 | -
UDPglucose 4-Epimerase | UDPglucose <-> UDP-D-galactose(2-) | cytoplasm | 5.1.3.2 | HMPREF9952_RS08260 | -
UDPglucose-Hexose-1-Phosphate Uridylyltransferase | D-galactopyranose 1-phosphate + UDPglucose <-> D-Glucose 1-phosphate + UDP-D-galactose(2-) | cytoplasm | 2.7.7.12 | - | -
UTP-Glucose-1-Phosphate Uridylyltransferase | D-Glucose 1-phosphate + proton + UTP <-> Diphosphate + UDPglucose | cytoplasm | 2.7.7.9 | HMPREF9952_RS02875 | -